One subsystem of EMBL GEMs Glycomyces harbinensis CGMCC 4 3516, a genome-scale metabolic model of Glycomyces harbinensis CGMCC 4 3516: 16 reactions and 17 genes.
The model file names no subsystems; reactions are grouped by the subsystem or pathway that their identifiers have in BiGG, VMH, KEGG or MetaCyc, so a group may be only a fragment of its pathway.

- Allantoate + H2O <-> (-)-Ureidoglycolate + Urea in the cytosol. Allantoate amidinohydrolase  reversible (EC 3.5.3.4), encoded by WP_091031507.1 or WP_091039786.1.
- ATP + Alpha-D-Ribose 5-phosphate <-> AMP + H+ + 5-Phospho-alpha-D-ribose 1-diphosphate in the cytosol. Phosphoribosylpyrophosphate synthetase (EC 2.7.6.1), encoded by WP_091030759.1.
- ATP + 5-Phospho-alpha-D-ribose 1-diphosphate -> Diphosphate + 1-(5-Phosphoribosyl)-ATP in the cytosol. ATP phosphoribosyltransferase (EC 2.4.2.17), encoded by WP_091034546.1.
- H2O + 1-(5-Phosphoribosyl)-ATP -> H+ + Diphosphate + 1-(5-Phosphoribosyl)-AMP in the cytosol. Phosphoribosyl-ATP pyrophosphatase (EC 3.6.1.31), encoded by WP_091034543.1.
- H2O + 1-(5-Phosphoribosyl)-AMP -> 1-(5-Phosphoribosyl)-5-[(5-phosphoribosylamino)methylideneamino]imidazole-4-carboxamide in the cytosol. Phosphoribosyl-AMP cyclohydrolase (EC 3.5.4.19), encoded by WP_091029102.1.
- 1-(5-Phosphoribosyl)-5-[(5-phosphoribosylamino)methylideneamino]imidazole-4-carboxamide <-> 5-[(5-phospho-1-deoxyribulos-1-ylamino)methylideneamino]-1-(5-phosphoribosyl)imidazole-4-carboxamide in the cytosol. 1-(5-phosphoribosyl)-5-[(5-phosphoribosylamino)methylideneamino)imidazole-4-carboxamide isomerase (EC 5.3.1.16), encoded by WP_091029276.1.
- L-Glutamine + 5-[(5-phospho-1-deoxyribulos-1-ylamino)methylideneamino]-1-(5-phosphoribosyl)imidazole-4-carboxamide -> 5-Amino-1-(5-Phospho-D-ribosyl)imidazole-4-carboxamide + D-erythro-1-(Imidazol-4-yl)glycerol 3-phosphate + L-Glutamate + H+ in the cytosol. Imidazole-glycerol-3-phosphate synthase (EC 4.1.3.-), encoded by WP_091029122.1.
- D-erythro-1-(Imidazol-4-yl)glycerol 3-phosphate -> H2O + 3-(Imidazol-4-yl)-2-oxopropyl phosphate in the cytosol. Imidazoleglycerol-phosphate dehydratase (EC 4.2.1.19), encoded by WP_091029286.1.
- L-Glutamate + 3-(Imidazol-4-yl)-2-oxopropyl phosphate -> 2-Oxoglutarate + L-Histidinol phosphate in the cytosol. Histidinol-phosphate transaminase (EC 2.6.1.9), encoded by WP_091029290.1 or WP_091037544.1.
- H2O + L-Histidinol phosphate -> L-Histidinol + Phosphate in the cytosol. Histidinol-phosphatase (EC 3.1.3.15), encoded by WP_091029751.1.
- H2O + L-Histidinol + 2 NAD+ -> 3 H+ + L-Histidine + 2 NADH in the cytosol. Histidinol dehydrogenase (EC 1.1.1.23), encoded by WP_091029293.1.
- L-Histidine -> Ammonium + Urocanate in the cytosol. Histidase r (EC 4.3.1.3), encoded by WP_091030626.1.
- H2O + Urocanate -> 4-Imidazolone-5-propanoate in the cytosol. Urocanase (EC 4.2.1.49), encoded by WP_091031511.1.
- H2O + 4-Imidazolone-5-propanoate -> H+ + N-Formimidoyl-L-glutamate in the cytosol. Imidazolonepropionase (EC 3.5.2.7), encoded by WP_091030622.1.
- 2 H+ + H2O + N-Formimidoyl-L-glutamate -> Ammonia + N-Formyl-L-glutamate in the cytosol. FORGLUIH (EC 3.5.3.13), encoded by WP_091030618.1.
- H2O + N-Formyl-L-glutamate -> Formate + L-Glutamate + 2 H+ in the cytosol. N-Formyl-L-glutamate amidohydrolase (EC 3.5.1.68), no gene assigned.

Genes: WP_091031507.1, WP_091039786.1, WP_091034546.1, WP_091030618.1, WP_091030626.1, WP_091029293.1, WP_091029751.1, WP_091029290.1, WP_091037544.1, WP_091029122.1, WP_091029286.1, WP_091030622.1, WP_091029102.1, WP_091034543.1, WP_091029276.1, WP_091030759.1, WP_091031511.1

Subsystem: Histidine metabolism